EMBL GEMs Tetrasphaera elongata Lp2: Folate Metabolism
Organism: Tetrasphaera elongata Lp2
16 reactions and 12 genes.
The model file names no subsystems; reactions are grouped by the subsystem or pathway that their identifiers have in BiGG, VMH, KEGG or MetaCyc, so a group may be only a fragment of its pathway.

reaction | equation | compartment | EC | gene rule | PMID
FOLR2: Folate reductase | Nicotinamide adenine dinucleotide phosphate - reduced + Folate → 7,8-Dihydrofolate + Nicotinamide adenine dinucleotide phosphate | cytosol | 1.5.1.3 | WP_010850622.1 | -
GCALDD: Glycolaldehyde dehydrogenase | Glycolaldehyde + H2O + Nicotinamide adenine dinucleotide → Glycolate + 2 H+ + Nicotinamide adenine dinucleotide - reduced | cytosol | 1.2.1.21 | WP_010851700.1 | -
HPPK: 2-amino-4-hydroxy-6-hydroxymethyldihydropteridine diphosphokinase | ATP + 2 Amino 4 hydroxy 6 hydroxymethyl 7 8 dihydropteridine → AMP + H+ + 2 Amino 4 hydroxy 6 hydroxymethyl 7 8 dihydropteridine diphosphate | cytosol | - | WP_010851743.1 | -
FOLD3: Dihydropteroate synthase | 4-Aminobenzoate + 2 Amino 4 hydroxy 6 hydroxymethyl 7 8 dihydropteridine diphosphate → Dihydropteroate + Diphosphate | cytosol | 2.5.1.15 | WP_010851744.1 or WP_051369824.1 | -
FOMETRi: Aminomethyltransferase | 5-Formyltetrahydrofolate + H+ → H2O + 5,10-Methenyltetrahydrofolate | cytosol | 2.1.2.10 | WP_010849547.1 | -
MTHFC: Methenyltetrahydrofolate cyclohydrolase | H2O + 5,10-Methenyltetrahydrofolate ⇌ 10-Formyltetrahydrofolate + H+ | cytosol | 3.5.4.9 | WP_010850667.1 or WP_010851840.1 | -
FTHFD: Formyltetrahydrofolate deformylase | 10-Formyltetrahydrofolate + H2O → Formate + H+ + 5,6,7,8-Tetrahydrofolate | cytosol | 3.5.1.10 | WP_010850138.1 | -
FTHFLi: Formate-tetrahydrofolate ligase | ATP + Formate + 5,6,7,8-Tetrahydrofolate → 10-Formyltetrahydrofolate + ADP + Phosphate | cytosol | 6.3.4.3 | WP_010850667.1 | -
GLYCL: Glycine Cleavage System | Glycine + Nicotinamide adenine dinucleotide + 5,6,7,8-Tetrahydrofolate → CO2 + 5,10-Methylenetetrahydrofolate + Nicotinamide adenine dinucleotide - reduced + Ammonium | cytosol | 2.1.2.10 | WP_010850339.1 | -
MTHFD: Methylenetetrahydrofolate dehydrogenase (NADP) | 5,10-Methylenetetrahydrofolate + Nicotinamide adenine dinucleotide phosphate ⇌ 5,10-Methenyltetrahydrofolate + Nicotinamide adenine dinucleotide phosphate - reduced | cytosol | 1.5.1.5 | WP_010851840.1 | -
THFAT: Tetrahydrofolate aminomethyltransferase | H2O + 5,10-Methenyltetrahydrofolate → 5-Formyltetrahydrofolate + H+ | cytosol | 2.1.2.10 | - | -
FTHFCL: 5 formethyltetrahydrofolate cyclo ligase | 5-Formyltetrahydrofolate + ATP → ADP + 5,10-Methenyltetrahydrofolate + Phosphate | cytosol | 6.3.3.2 | WP_010850495.1 | -
MTHFD2i: Methylenetetrahydrofolate dehydrogenase  NAD | 5,10-Methylenetetrahydrofolate + Nicotinamide adenine dinucleotide → 5,10-Methenyltetrahydrofolate + Nicotinamide adenine dinucleotide - reduced | cytosol | 1.5.1.15 | WP_010851840.1 | -
MTHFR2: 5,10-methylenetetrahydrofolate reductase (NADH) | 2 H+ + 5,10-Methylenetetrahydrofolate + Nicotinamide adenine dinucleotide - reduced → 5-Methyltetrahydrofolate + Nicotinamide adenine dinucleotide | cytosol | 1.5.1.20 | WP_010849729.1 | -
MTHFR2_1: 5,10-methylenetetrahydrofolate reductase (NADH) | H+ + 5,10-Methylenetetrahydrofolate + Nicotinamide adenine dinucleotide - reduced → 5-Methyltetrahydrofolate + Nicotinamide adenine dinucleotide | cytosol | 1.5.1.20 | WP_010849729.1 | -
MTHFR3: 5 10 methylenetetrahydrofolatereductase  NADPH | 2 H+ + 5,10-Methylenetetrahydrofolate + Nicotinamide adenine dinucleotide phosphate - reduced → 5-Methyltetrahydrofolate + Nicotinamide adenine dinucleotide phosphate | cytosol | 1.5.1.20 | WP_010849729.1 | -

Genes: WP_010851744.1, WP_051369824.1, WP_010850622.1, WP_010849547.1, WP_010850495.1, WP_010850138.1, WP_010850667.1, WP_010851700.1, WP_010850339.1, WP_010851743.1, WP_010851840.1, WP_010849729.1